EMBL GEMs Aerococcus sanguinicola CCUG43001: Alanine and Aspartate Metabolism
Organism: Aerococcus sanguinicola CCUG43001
8 reactions and 8 genes.
The model file names no subsystems; reactions are grouped by the subsystem or pathway that their identifiers have in BiGG, VMH, KEGG or MetaCyc, so a group may be only a fragment of its pathway.

1. Alanine racemase (ALAR), EC 5.1.1.1
   L-Alanine ⇌ D-Alanine  (cytosol)
   Genes: alr [WP_067972555_1]

2. L-alanine transaminase (ALATA_L), EC 2.6.1.2
   2-Oxoglutarate + L-Alanine ⇌ L-Glutamate + Pyruvate  (cytosol)
   Genes: AWM72_RS06035 [WP_067974831_1]

3. Aspartate transaminase (ASPTA), EC 2.6.1.1
   2-Oxoglutarate + L-Aspartate ⇌ L-Glutamate + Oxaloacetate  (cytosol)
   Genes: AWM72_RS01095 [WP_067971878_1] or pdxR [WP_067973893_1] or AWM72_RS08295 [WP_067976164_1]

4. E L-alanine-alpha-keto acid aminotransferase (ASPTA6), EC 2.6.1.12
   L-Alanine + Oxaloacetate ⇌ L-Aspartate + Pyruvate  (cytosol)
   Genes: AWM72_RS08295 [WP_067976164_1]

5. Asparagine synthase (glutamine-hydrolysing) (ASNS1), EC 6.3.5.4
   L-Aspartate + ATP + L-Glutamine + H2O → AMP + L-Asparagine + L-Glutamate + H+ + Diphosphate  (cytosol)
   Genes: asnB [WP_067972793_1] or WP_083272414.1

6. L-asparaginase (ASNN), EC 3.5.1.38
   L-Asparagine + H2O → L-Aspartate + Ammonium  (cytosol)
   Genes: AWM72_RS01565 [WP_067972139_1]

7. Asparagine synthetase (ASNS2), EC 6.3.1.1
   L-Aspartate + ATP + Ammonium → AMP + L-Asparagine + H+ + Diphosphate  (cytosol)
   Genes: AWM72_RS01565 [WP_067972139_1]

8. L-asparaginase (ASNNpp), EC 3.5.1.38
   L-Asparagine + H2O → L-Aspartate + Ammonium  (periplasm)
   Genes: AWM72_RS01565 [WP_067972139_1]